# Phenylalanine, tyrosine and tryptophan biosynthesis - Acinetobacter defluvii
KEGG pathway adv00400
Organism: Acinetobacter defluvii (Prokaryotes > Bacteria > other Gammaproteobacteria > Acinetobacter)
Genes are placed on KEGG's reference pathway by orthology. The organism may not use every step.
Class: Metabolism > Amino acid metabolism

[Shikimate pathway, phosphoenolpyruvate + erythrose-4P => chorismate (module M00022, complete in this genome)]
1) Phosphoenolpyruvate + D-Erythrose 4-phosphate => 2-Dehydro-3-deoxy-D-arabino-heptonate 7-phosphate. Phosphoenolpyruvate + D-Erythrose 4-phosphate + H2O <=> 2-Dehydro-3-deoxy-D-arabino-heptonate 7-phosphate + Orthophosphate (R01826, EC 2.5.1.54). Catalysed by 3-deoxy-7-phosphoheptulonate synthase: DJ533_09120, DJ533_11160.
2) 2-Dehydro-3-deoxy-D-arabino-heptonate 7-phosphate => 3-Dehydroquinate. 2-Dehydro-3-deoxy-D-arabino-heptonate 7-phosphate <=> 3-Dehydroquinate + Orthophosphate (R03083, EC 4.2.3.4). Catalysed by 3-dehydroquinate synthase: aroB (DJ533_03805).
3) 3-Dehydroquinate <=> 3-Dehydroshikimate. 3-Dehydroquinate <=> 3-Dehydroshikimate + H2O (R03084, EC 4.2.1.10). Catalysed by 3-dehydroquinate dehydratase II: aroQ (DJ533_09370).
4) 3-Dehydroshikimate <=> Shikimate. Shikimate + NADP+ <=> 3-Dehydroshikimate + NADPH + H+ (R02413, EC 1.1.1.25). Catalysed by shikimate dehydrogenase: aroE (DJ533_04750).
5) Shikimate => Shikimate 3-phosphate. ATP + Shikimate <=> ADP + Shikimate 3-phosphate (R02412, EC 2.7.1.71). Catalysed by shikimate kinase: aroK (DJ533_03800).
6) Shikimate 3-phosphate <=> 5-O-(1-Carboxyvinyl)-3-phosphoshikimate. Phosphoenolpyruvate + Shikimate 3-phosphate <=> Orthophosphate + 5-O-(1-Carboxyvinyl)-3-phosphoshikimate (R03460, EC 2.5.1.19). Catalysed by cyclohexadieny/prephenate dehydrogenase / 3-phosphoshikimate 1-carboxyvinyltransferase: DJ533_08925.
7) 5-O-(1-Carboxyvinyl)-3-phosphoshikimate => Chorismate. 5-O-(1-Carboxyvinyl)-3-phosphoshikimate <=> Chorismate + Orthophosphate (R01714, EC 4.2.3.5). Catalysed by chorismate synthase: aroC (DJ533_11075).

[Tryptophan biosynthesis, chorismate => tryptophan (module M00023, complete in this genome)]
1) Chorismate => Anthranilate. Chorismate + Ammonia <=> Anthranilate + Pyruvate + H2O (R00985, EC 4.1.3.27). Catalysed by anthranilate synthase component I: trpE (DJ533_04360); anthranilate synthase component II: DJ533_08220. Alternatively: Chorismate + L-Glutamine <=> Anthranilate + Pyruvate + L-Glutamate (R00986, EC 4.1.3.27). Catalysed by anthranilate synthase component I: trpE; anthranilate synthase component II: DJ533_08220.
2) Anthranilate <=> N-(5-Phospho-D-ribosyl)anthranilate. N-(5-Phospho-D-ribosyl)anthranilate + Diphosphate <=> Anthranilate + 5-Phospho-alpha-D-ribose 1-diphosphate (R01073, EC 2.4.2.18). Catalysed by anthranilate phosphoribosyltransferase: trpD (DJ533_08215).
3) N-(5-Phospho-D-ribosyl)anthranilate <=> 1-(2-Carboxyphenylamino)-1-deoxy-D-ribulose 5-phosphate (R03509, EC 5.3.1.24). Catalysed by phosphoribosylanthranilate isomerase: DJ533_05485, DJ533_14535.
4) 1-(2-Carboxyphenylamino)-1-deoxy-D-ribulose 5-phosphate <=> Indoleglycerol phosphate. 1-(2-Carboxyphenylamino)-1-deoxy-D-ribulose 5-phosphate <=> Indoleglycerol phosphate + CO2 + H2O (R03508, EC 4.1.1.48). Catalysed by indole-3-glycerol phosphate synthase: trpC (DJ533_08210).
5) Indoleglycerol phosphate <=> L-Tryptophan. L-Serine + Indoleglycerol phosphate <=> L-Tryptophan + D-Glyceraldehyde 3-phosphate + H2O (R02722, EC 4.2.1.20). Catalysed by tryptophan synthase alpha chain: DJ533_05830, DJ533_09740; tryptophan synthase beta chain: trpB (DJ533_05490), trpB (DJ533_09205), trpB (DJ533_09735).

[Phenylalanine biosynthesis, chorismate => phenylpyruvate => phenylalanine (module M00024, complete in this genome)]
1) Chorismate <=> Prephenate (R01715, EC 5.4.99.5). Catalysed by chorismate mutase / prephenate dehydratase: pheA (DJ533_08920).
2) Prephenate => Phenylpyruvate. Prephenate <=> Phenylpyruvate + H2O + CO2 (R01373, EC 4.2.1.51). Catalysed by chorismate mutase / prephenate dehydratase: pheA.
3) Phenylpyruvate <=> L-Phenylalanine. L-Phenylalanine + 2-Oxoglutarate <=> Phenylpyruvate + L-Glutamate (R00694, EC 2.6.1.1, 2.6.1.57, 2.6.1.9). Catalysed by aspartate aminotransferase: DJ533_07680; histidinol-phosphate aminotransferase: DJ533_06000; aromatic-amino-acid transaminase: DJ533_09105.

[Tyrosine biosynthesis, chorismate => arogenate => tyrosine (module M00040, complete in this genome)]
1) Chorismate <=> Prephenate. Reaction R01715 (pheA), as in step 1 of module M00024.
2) Prephenate => L-Arogenate. Oxaloacetate + L-Arogenate <=> L-Aspartate + Prephenate (R01731, EC 2.6.1.57). Catalysed by aromatic-amino-acid transaminase: DJ533_09105.
3) L-Arogenate => L-Tyrosine. L-Arogenate + NAD+ <=> L-Tyrosine + CO2 + NADH + H+ (R00732, EC 1.3.1.43). Catalysed by cyclohexadieny/prephenate dehydrogenase / 3-phosphoshikimate 1-carboxyvinyltransferase: DJ533_08925.

[Tyrosine biosynthesis, chorismate => HPP => tyrosine (module M00025, partly present)]
1) Chorismate <=> Prephenate. Reaction R01715 (pheA), as in step 1 of module M00024.
2) Prephenate <=> 3-(4-Hydroxyphenyl)pyruvate. Prephenate + NAD+ <=> 3-(4-Hydroxyphenyl)pyruvate + CO2 + NADH + H+ (R01728, EC 1.3.1.12). Catalysed by cyclohexadieny/prephenate dehydrogenase / 3-phosphoshikimate 1-carboxyvinyltransferase: DJ533_08925.
3) 3-(4-Hydroxyphenyl)pyruvate <=> L-Tyrosine. L-Tyrosine + 2-Oxoglutarate <=> 3-(4-Hydroxyphenyl)pyruvate + L-Glutamate (R00734, EC 2.6.1.1, 2.6.1.57, 2.6.1.9). Catalysed by aspartate aminotransferase: DJ533_07680; histidinol-phosphate aminotransferase: DJ533_06000; aromatic-amino-acid transaminase: DJ533_09105.

[Further reactions]
- L-Arogenate => L-Phenylalanine. L-Arogenate <=> L-Phenylalanine + H2O + CO2 (R00691, EC 4.2.1.51). Catalysed by chorismate mutase / prephenate dehydratase: pheA.
- Indoleglycerol phosphate <=> Indole. Indoleglycerol phosphate <=> Indole + D-Glyceraldehyde 3-phosphate (R02340, EC 4.2.1.20). Catalysed by tryptophan synthase alpha chain: DJ533_05830, DJ533_09740; tryptophan synthase beta chain: trpB.
- Indole => L-Tryptophan. L-Serine + Indole <=> L-Tryptophan + H2O (R00674, EC 4.2.1.20). Catalysed by tryptophan synthase alpha chain: DJ533_05830, DJ533_09740; tryptophan synthase beta chain: trpB.

[Modules complete in this genome]
- Shikimate pathway, phosphoenolpyruvate + erythrose-4P => chorismate (M00022)
- Tryptophan biosynthesis, chorismate => tryptophan (M00023)
- Phenylalanine biosynthesis, chorismate => phenylpyruvate => phenylalanine (M00024)
- Tyrosine biosynthesis, chorismate => arogenate => tyrosine (M00040)
